Nucleocytoplasmic transport - Sander vitreus (walleye)
KEGG pathway svit03013
Organism: Sander vitreus (walleye) (Eukaryotes > Animals > Fishes > other Teleostei)
Genes are placed on KEGG's reference pathway by orthology. The organism may not use every step.
Only part of this genome's gene assignments is listed here.
Class: Genetic Information Processing > Translation

The exchange of molecules between the nucleus and cytoplasm is mediated through nuclear pore complexes (NPCs) embedded in the nuclear envelope. The NPC is composed of highly conserved, distinct structural modules: the inner pore ring, the cytoplasmic and nuclear rings as well as the cytoplasmic filaments and the nuclear basket. Nuclear transport receptors (e.g. importins and exportins) mediate translocation of cargos through the NPC. Cargo proteins harbouring a nuclear export signal (NES) bind to exportins and Ran-GTP to form an export complex in the nucleoplasm. Nuclear export of bulk mRNA is provided by the non-karyopherin transport proteins TAP-p15 in a Ran-GTP-independent manner. Several EJC factors are known to function in mRNA export.

Genes:
* 144528615: elongation factor 1-alpha [K03231]
* 144528618: elongation factor 1-alpha [K03231]
* 144528619: elongation factor 1-alpha [K03231]
* eef1a1a (144532708): elongation factor 1-alpha [K03231]
* eef1a1l3 (144537147): elongation factor 1-alpha [K03231]
* nmd3 (144515320): 60S ribosomal export protein NMD3 [K07562]
* 144530080: ubiquitin-conjugating enzyme E2 I [K10577]
* ube2ib (144536100): ubiquitin-conjugating enzyme E2 I [K10577]
* sumo1 (144512880): small ubiquitin-related modifier [K12160]
* sumo3b (144525178): small ubiquitin-related modifier [K12160]
* 144530693: small ubiquitin-related modifier [K12160]
* sumo3a (144535207): small ubiquitin-related modifier [K12160]
* sumo2a (144536941): small ubiquitin-related modifier [K12160]
* rbm8a (144519235): RNA-binding protein 8A [K12876]
* magoh (144523702): protein mago nashi [K12877]
* thoc1 (144526517): THO complex subunit 1 [K12878]
* thoc2 (144527309): THO complex subunit 2 [K12879]
* thoc3 (144524044): THO complex subunit 3 [K12880]
* alyref (144529671): THO complex subunit 4 [K12881]
* ncbp1 (144524067): nuclear cap-binding protein subunit 1 [K12882]
* eif4a3 (144513378): ATP-dependent RNA helicase [K13025; EC 5.6.2.7]
* snupn (144521965): snurportin-1 [K13151]
* srrm1 (144534844): serine/arginine repetitive matrix protein 1 [K13171]
* thoc5 (144518155): THO complex subunit 5 [K13174]
* thoc6 (144530629): THO complex subunit 6 [K13175]
* thoc7 (144516561): THO complex subunit 7 [K13176]
* sec13 (144517273): protein transport protein SEC13 [K14004]
* nxt2 (144524777): NTF2-related export protein 1/2 [K14285]
* xpot (144532053): exportin-T [K14288]
* xpo5 (144532290): exportin-5 [K14289]
* xpo1b (144532056): exportin-1 [K14290]
* xpo1a (144532504): exportin-1 [K14290]
* seh1l (144520126): nucleoporin SEH1 [K14299]
* nup133 (144532571): nuclear pore complex protein Nup133 [K14300]
* nup107 (144512206): nuclear pore complex protein Nup107 [K14301]
* nup160 (144521702): nuclear pore complex protein Nup160 [K14303]
* nup85 (144530685): nuclear pore complex protein Nup85 [K14304]
* nup58 (144536869): nucleoporin p58/p45 [K14307]
* nup54 (144531546): nuclear pore complex protein Nup54 [K14308]
* nup93 (144522623): nuclear pore complex protein Nup93 [K14309]
* nup188 (144531304): nuclear pore complex protein Nup188 [K14311]
* nup155 (144531348): nuclear pore complex protein Nup155 [K14312]
* nup210 (144521081): nuclear pore complex protein Nup210 [K14314]
* ndc1 (144526653): nucleoporin NDC1 [K14315]
* 144529626: Ran GTPase-activating protein 1 [K14319]
* rnps1 (144530242): RNA-binding protein with serine-rich domain 1 [K14325]
* upf2 (144512372): regulator of nonsense transcripts 2 [K14327]
* upf3a (144525474): regulator of nonsense transcripts 3 [K14328]
* kpna6 (144528397): importin subunit alpha-6/7 [K15042]
* kpna7 (144529537): importin subunit alpha-1/8 [K15043]
* kpna2 (144530642): importin subunit alpha-1/8 [K15043]
* 144536351: importin subunit alpha-1/8 [K15043]
* tnpo3 (144532323): transportin-3 [K15436]
* cse1l (144516837): exportin-2 (importin alpha re-exporter) [K18423]
* ddx19b (144516655): ATP-dependent RNA helicase DDX19/DBP5 [K18655; EC 5.6.2.7]
* ddx19a (144521274): ATP-dependent RNA helicase DDX19/DBP5 [K18655; EC 5.6.2.7]
* 144529613: transportin-2 [K18727]
* tnpo2b (144535277): transportin-2 [K18727]
* tnpo1 (144531067): transportin-1 [K18752]
* ipo7 (144516671): importin-7 [K20223]
* ipo9 (144517093): importin-9 [K20224]
* tmem33 (144524095): transmembrane protein 33 [K20724]
* kpna4 (144515314): importin subunit alpha-4/3 [K23583]
* kpna3 (144525422): importin subunit alpha-4/3 [K23583]
* kpna1 (144536928): importin subunit alpha-5 [K23940]
* xpo6 (144530476): exportin-6 [K25204]
